XMP biosynthesis via de novo pathway in Leishmania enriettii

Class: Purine metabolism. Proteins placed by automatic annotation (unreviewed entries).

Sub-pathway: XMP from IMP
Step 1 of 1: IMP dehydrogenase (EC 1.1.1.205). Genes: GMPR (CUR178_06047, A0A836HT85), CUR178_06518 (A0A836KX69)
  IMP + NAD(+) + H2O = XMP + NADH + H(+) [RHEA:11708]
